XMP biosynthesis via salvage pathway in Aestuariivirga litoralis

Class: Purine metabolism. Proteins placed by automatic annotation (unreviewed entries).

Sub-pathway: XMP from xanthine
Step 1 of 1: xanthine phosphoribosyltransferase (EC 2.4.2.22); hypoxanthine phosphoribosyltransferase (EC 2.4.2.8). Genes: gpt (DK847_10350, A0A2W2AW66)
  XMP + diphosphate = xanthine + 5-phospho-alpha-D-ribose 1-diphosphate [RHEA:10800]
  GMP + diphosphate = guanine + 5-phospho-alpha-D-ribose 1-diphosphate [RHEA:25424]
  IMP + diphosphate = hypoxanthine + 5-phospho-alpha-D-ribose 1-diphosphate [RHEA:17973]
